Organism: Afipia massiliensis. Proteins placed by automatic annotation (unreviewed entries).

Sub-pathway: UDP from UMP (UMPK route)
Step 1 of 1: UMP kinase (EC 2.7.4.22). Genes: pyrH (YH63_019485, A0A4U6BS31)
  UMP + ATP = UDP + ADP [RHEA:24400]

Sub-pathway: CTP from UDP
Step 2 of 2: CTP synthase (glutamine hydrolyzing) (EC 6.3.4.2). Genes: pyrG (YH63_019365, A0A4U6BSA4)
  UTP + L-glutamine + ATP + H2O = CTP + L-glutamate + ADP + phosphate + 2 H(+) [RHEA:26426]
  UTP + NH4(+) + ATP = CTP + ADP + phosphate + 2 H(+) [RHEA:16597]
  L-glutamine + H2O = L-glutamate + NH4(+) [RHEA:15889]

Pathway: CTP biosynthesis via de novo pathway (pyrimidine metabolism) in Afipia massiliensis.
